Organism: Chlamydomonas reinhardtii
Source: MapMan bin assignment (MapMan 3, JGI v5.5)

Genes assigned to this bin (28):
CHLRE_06g268300v5, CHLRE_13g570100v5, CHLRE_13g590800v5, CHLRE_17g713400v5, CHLRE_06g276500v5, CHLRE_13g567700v5, CHLRE_17g708550v5, CHLRE_06g264950v5, CHLRE_12g504500v5, CHLRE_13g591150v5, CHLRE_12g506250v5, CHLRE_12g504750v5, CHLRE_06g273900v5, CHLRE_06g274800v5, CHLRE_17g714100v5, CHLRE_17g711700v5, CHLRE_06g264750v5, CHLRE_17g710400v5, CHLRE_06g274200v5, CHLRE_06g275850v5, CHLRE_06g271350v5, CHLRE_06g276950v5, CHLRE_12g505550v5, CHLRE_06g266700v5, CHLRE_17g709200v5,
CHLRE_06g265350v5, CHLRE_17g714500v5, CHLRE_06g268050v5

MapMan bin: DNA > synthesis/chromatin structure > histone > core > H2A;DNA > synthesis/chromatin structure > histone
Parent bin: DNA > synthesis/chromatin structure > histone > core > H2A;DNA > synthesis/chromatin structure
